Vesicle trafficking > post-Golgi trafficking > vesicle tethering > RAB-GTPase activities > H-class RAB GTPase
Lupinus albus, MapMan bin assignment (PLAZA 5.0)

Identifier: 22.3.4.1.8
Parent bin: Vesicle trafficking > post-Golgi trafficking > vesicle tethering > RAB-GTPase activities

Genes assigned to this bin (8):
- Lalb_Chr12g0203851
- Lalb_Chr11g0075391
- Lalb_Chr05g0220691
- Lalb_Chr08g0231041
- Lalb_Chr09g0323971
- Lalb_Chr08g0231021
- Lalb_Chr16g0379261
- Lalb_Chr13g0295961
